Organism: Chromohalobacter salexigens DSM 3043, genome GCF_000055785.1 (Gammaproteobacteria); 1 of 6 orthologous groups of one pathway present.

- ChiY, Type X secretion system inner membrane spanin ChiY, DUF2570 family (COG6079): CSAL_RS16910 (WP_011506692.1, 155 aa)
Not found in this genome: ChiW (COG6077), ChiX (COG6078), ChiZ (COG6080), LydA (COG6081), ZliS (COG3926)

Pathway or system: Type X secretion system.
